# Amino acid metabolism > degradation > branched-chain amino acid > valine > methylmalonate-semialdehyde dehydrogenase

Organism: Miscanthus sinensis
Source: MapMan bin assignment (PLAZA 5.0)

Genes assigned to this bin (2):
- Misin03G053700
- Misin04G060900

Identifier: 4.2.7.6.2
Parent bin: Amino acid metabolism > degradation > branched-chain amino acid > valine
